A KEGG organism pathway
Organism: Xenorhabdus poinarii (Prokaryotes > Bacteria > Enterobacteria > Xenorhabdus)
Derived from the reference map by orthology, which does not show that the pathway is active here.

## Reactions
  1D-myo-Inositol 3-phosphate => myo-Inositol. 1D-myo-Inositol 3-phosphate + H2O <=> myo-Inositol + Orthophosphate (R01187, EC 3.1.3.25). Catalysed by myo-inositol-1(or 4)-monophosphatase: suhB (XPG1_1087).
  Inositol 1-phosphate => myo-Inositol. Inositol 1-phosphate + H2O <=> myo-Inositol + Orthophosphate (R01185, EC 3.1.3.25). Catalysed by myo-inositol-1(or 4)-monophosphatase: suhB.
  myo-Inositol <=> 2,4,6/3,5-Pentahydroxycyclohexanone. myo-Inositol + NAD+ <=> 2,4,6/3,5-Pentahydroxycyclohexanone + NADH + H+ (R01183, EC 1.1.1.18). Catalysed by myo-inositol 2-dehydrogenase / D-chiro-inositol 1-dehydrogenase: idhA (XPG1_3268).
  2,4,6/3,5-Pentahydroxycyclohexanone <=> 3D-3,5/4-Trihydroxycyclohexane-1,2-dione. 2,4,6/3,5-Pentahydroxycyclohexanone <=> 3D-3,5/4-Trihydroxycyclohexane-1,2-dione + H2O (R02782, EC 4.2.1.44). Catalysed by inosose dehydratase: mocC (XPG1_3264).
  Glycerone phosphate => D-Glyceraldehyde 3-phosphate. D-Glyceraldehyde 3-phosphate <=> Glycerone phosphate (R01015, EC 5.3.1.1). Catalysed by triosephosphate isomerase (TIM): tpiA (XPG1_3592).
  myo-Inositol 4-phosphate => myo-Inositol. myo-Inositol 4-phosphate + H2O <=> myo-Inositol + Orthophosphate (R01186, EC 3.1.3.25). Catalysed by myo-inositol-1(or 4)-monophosphatase: suhB.
  1D-chiro-Inositol <=> 1-Keto-D-chiro-inositol. 1D-chiro-Inositol + NAD+ <=> 1-Keto-D-chiro-inositol + NADH + H+ (R09951, EC 1.1.1.369). Catalysed by myo-inositol 2-dehydrogenase / D-chiro-inositol 1-dehydrogenase: idhA.

The pathway described above: Inositol phosphate metabolism - Xenorhabdus poinarii
KEGG pathway xpo00562
Class: Metabolism > Carbohydrate metabolism
